MapMan bin: Amino acid metabolism > degradation > branched-chain amino acid > acyl-CoA dehydrogenase oxidation > ETF electron transfer flavoprotein heterodimer
Species: Cucumis sativus L.
Database: MapMan bin assignment (PLAZA 5.0)
Identifier: 4.2.7.8.1
Parent bin: Amino acid metabolism > degradation > branched-chain amino acid > acyl-CoA dehydrogenase oxidation
Child terms with annotated genes: Amino acid metabolism > degradation > branched-chain amino acid > acyl-CoA dehydrogenase oxidation > ETF electron transfer flavoprotein heterodimer > subunit alpha (4); Amino acid metabolism > degradation > branched-chain amino acid > acyl-CoA dehydrogenase oxidation > ETF electron transfer flavoprotein heterodimer > subunit beta (1)

Amino acid metabolism > degradation > branched-chain amino acid > acyl-CoA dehydrogenase oxidation > ETF electron transfer flavoprotein heterodimer > subunit alpha (4):
- CsaV3_3G023150
- CsaV3_3G025190
- CsaV3_UNG094710
- CsaV3_3G025180

Amino acid metabolism > degradation > branched-chain amino acid > acyl-CoA dehydrogenase oxidation > ETF electron transfer flavoprotein heterodimer > subunit beta (1):
- CsaV3_3G012200
